Minicystis-rosea (paromita98/RECONSTRUCTION-OF-GENOME-SCALE-METABOLIC-MODEL): Reactions with no subsystem (part 1 of 2)
Organism: Minicystis rosea
302 reactions and 95 genes.

reaction | equation | compartment | EC | gene rule | PMID
rxn05147_c0: D-Glucose-ABC transport | H2O [cytosol] + ATP [cytosol] + D-Glucose [extracellular space] -> H+ [cytosol] + D-Glucose [cytosol] + ADP [cytosol] + Phosphate [cytosol] | several | 7.5.2.- | NZ_CP016211_1_10623686_10622130 or NZ_CP016211_1_12141069_12139999 or NZ_CP016211_1_5196099_5195023 or NZ_CP016211_1_6099058_6097583 | -
rxn05153_c0: sulfate-transporting ATPase | H2O [cytosol] + ATP [cytosol] + Sulfate [extracellular space] -> H+ [cytosol] + ADP [cytosol] + Phosphate [cytosol] + Sulfate [cytosol] | several | 3.6.3.25 | NZ_CP016211_1_13467494_13466589 or NZ_CP016211_1_9787847_9788728 | -
rxn05651_c0: sulfate transport in via proton symport | Sulfate [extracellular space] + 2 H+ [extracellular space] <-> 2 H+ [cytosol] + Sulfate [cytosol] | several | 2.A.53.-.- | NZ_CP016211_1_13506554_13509625 or NZ_CP016211_1_14164652_14161704 or NZ_CP016211_1_14621467_14619941 or NZ_CP016211_1_3576806_3579817 or NZ_CP016211_1_7632117_7633337 or NZ_CP016211_1_990166_993234 | -
rxn12811_c0: sulfate transport via sodium symport | Sulfate [extracellular space] + 2 Na+ [extracellular space] <-> Sulfate [cytosol] + 2 Na+ [cytosol] | several | - | NZ_CP016211_1_13506554_13509625 or NZ_CP016211_1_14164652_14161704 or NZ_CP016211_1_14621467_14619941 or NZ_CP016211_1_3576806_3579817 or NZ_CP016211_1_7632117_7633337 or NZ_CP016211_1_990166_993234 | -
bio1: Bacterial Gram-negative biomass reaction | 34.9229 H2O + 0.00394668 TPP + 0.00394668 Riboflavin + 0.00729445 Fe2+ + 0.00729445 fe3 + 40.1655 ATP + 0.00394668 NAD + 0.249808 L-Glutamate + 0.249808 L-Glutamine + 0.00394668 GSH + 0.00394668 NADP + 0.00394668 CoA + 0.136423 UTP + 0.00394668 FAD + 0.00394668 Pyridoxal phosphate + 0.145888 L-Methionine + 0.00394668 S-Adenosyl-L-methionine + 0.204842 L-Serine + 0.487625 L-Alanine + 0.203372 GTP + 0.228824 L-Aspartate + 0.581552 Glycine + 0.325749 L-Lysine + 0.228824 L-Asparagine + 0.00729445 Sulfate + 0.280784 L-Arginine + 0.126318 CTP + 0.0539585 L-Tryptophan + 0.175865 L-Phenylalanine + 0.130899 L-Tyrosine + 0.0869331 L-Cysteine + 0.00394668 Tetrahydrofolate + 0.00394668 10-Formyltetrahydrofolate + 0.00394668 5-Methyltetrahydrofolate + 0.240815 L-Threonine + 0.427671 L-Leucine + 0.0246833 dATP + 0.00394668 Putrescine + 0.0899308 L-Histidine + 0.401691 L-Valine + 0.209839 L-Proline + 0.0254861 dGTP + 0.00394668 Spermidine + 0.0246833 TTP + 0.275788 L-Isoleucine + 0.0254861 dCTP + 0.00729445 Cl- + 0.013799 Bactoprenyl diphosphate + 0.00394668 Heme + 0.00729445 Mn2+ + 0.00729445 Zn2+ + 0.00729445 Co2+ + 0.00394668 ACP + 0.00729445 Ca2+ + 0.00729445 Cu2+ + 0.00729445 K+ + 0.00729445 Mg + 0.0104044 Phosphatidylglycerol dioctadecanoyl + 0.0104044 phosphatidylethanolamine dioctadecanoyl + 0.0104044 Diisoheptadecanoylphosphatidylethanolamine + 0.0104044 Dianteisoheptadecanoylphosphatidylethanolamine + 0.0104044 Diisoheptadecanoylphosphatidylglycerol + 0.0104044 Dianteisoheptadecanoylphosphatidylglycerol + 0.00394668 Calomide + 0.00394668 Siroheme + 0.0104044 Stearoylcardiolipin (B. subtilis) + 0.0104044 Isoheptadecanoylcardiolipin (B. subtilis) + 0.0104044 Anteisoheptadecanoylcardiolipin (B. subtilis) + 0.013799 core oligosaccharide lipid A + 0.013799 Peptidoglycan polymer (n subunits) -> 40 H+ + 40 ADP + 39.9927 Phosphate + 0.731928 PPi + 0.00394668 apo-ACP + 0.00394668 Dimethylbenzimidazole + 0.00394668 Cobinamide + 0.013799 Peptidoglycan polymer (n-1 subunits) + Biomass | cytosol | - | - | -
rxn02897_c0: Nicotinate-nucleotide:dimethylbenzimidazole phospho-D-ribosyltransferase | Nicotinate ribonucleotide + Dimethylbenzimidazole <-> H+ + Niacin + alpha-Ribazole 5'-phosphate | cytosol | 2.4.2.21 | - | -
rxn03150_c0: alpha-ribazole 5-phosphate phosphatase | H2O + alpha-Ribazole 5'-phosphate -> Phosphate + alpha-Ribazole | cytosol | 3.1.3.73 | - | -
rxn03538_c0: Adenosylcobalamin 5'-phosphate synthase | alpha-Ribazole + Adenosylcobinamide-GDP <-> H+ + GMP + Calomide | cytosol | 2.7.8.26 | - | -
rxn05029_c0: ATP:cobinamide Cobeta-adenosyltransferase | ATP + Cobinamide <-> Triphosphate + Adenosyl cobinamide | cytosol | 2.5.1.17 | - | -
rxn03536_c0: Adenosyl cobinamide kinase | ATP + Adenosyl cobinamide -> H+ + ADP + Adenosyl cobinamide phosphate | cytosol | 2.7.1.156 | - | -
rxn03537_c0: Adenosyl cobinamide phosphate guanyltransferase | GTP + Adenosyl cobinamide phosphate <-> PPi + Adenosylcobinamide-GDP | cytosol | 2.7.7.62 | - | -
rxn06023_c0: CoA:apo-[acyl-carrier-protein] pantetheinephosphotransferase | CoA + apo-ACP <-> H+ + Adenosine 3-5-bisphosphate + ACP | cytosol | 2.7.8.7 | - | -
rxn10199_c0: Peptidoglycan subunit synthesis | Undecaprenyl-diphospho-N-acetylmuramoyl--N-acetylglucosamine-L-ala-D-glu-meso-2-6-diaminopimeloyl-D-ala-D-ala + Peptidoglycan polymer (n-1 subunits) <-> Bactoprenyl diphosphate + Peptidoglycan polymer (n subunits) | cytosol | - | - | -
rxn05159_c0: choline transport via ABC system | H2O [cytosol] + ATP [cytosol] + Choline [extracellular space] -> H+ [cytosol] + Choline [cytosol] + ADP [cytosol] + Phosphate [cytosol] | several | - | NZ_CP016211_1_5196099_5194987 or NZ_CP016211_1_8882339_8881644 | -
rxn05161_c0: nonpolar-amino-acid-transporting ATPase | H2O [cytosol] + ATP [cytosol] + L-Leucine [extracellular space] -> H+ [cytosol] + ADP [cytosol] + Phosphate [cytosol] + L-Leucine [cytosol] | several | 3.6.3.22 | NZ_CP016211_1_10170810_10170082 or NZ_CP016211_1_10171673_10170924 | -
rxn05243_c0: Branched chain amino acid:H+ symporter (Leucine) | L-Leucine [extracellular space] + H+ [extracellular space] <-> H+ [cytosol] + L-Leucine [cytosol] | several | - | - | -
rxn05162_c0: D-galactose transport via ABC system | H2O [cytosol] + ATP [cytosol] + Galactose [extracellular space] -> H+ [cytosol] + ADP [cytosol] + Phosphate [cytosol] + Galactose [cytosol] | several | - | NZ_CP016211_1_10623686_10622130 or NZ_CP016211_1_5196102_5195023 | -
rxn05566_c0: D-galactose transport in via proton symport | Galactose [extracellular space] + H+ [extracellular space] <-> H+ [cytosol] + Galactose [cytosol] | several | - | NZ_CP016211_1_11378414_11379622 | -
rxn05167_c0: D-xylose transport via ABC system | H2O [cytosol] + ATP [cytosol] + Xylose [extracellular space] -> H+ [cytosol] + ADP [cytosol] + Phosphate [cytosol] + Xylose [cytosol] | several | - | NZ_CP016211_1_10623686_10622130 or NZ_CP016211_1_5196102_5195023 or NZ_CP016211_1_6099058_6097583 | -
rxn05168_c0: nonpolar-amino-acid-transporting ATPase | H2O [cytosol] + ATP [cytosol] + L-Valine [extracellular space] -> H+ [cytosol] + ADP [cytosol] + Phosphate [cytosol] + L-Valine [cytosol] | several | 3.6.3.22 | NZ_CP016211_1_10170810_10170082 or NZ_CP016211_1_10171673_10170924 | -
rxn05669_c0: L-valine transport in via proton symport | L-Valine [extracellular space] + H+ [extracellular space] <-> H+ [cytosol] + L-Valine [cytosol] | several | - | - | -
rxn05169_c0: ATP phosphohydrolase (polar-amino-acid-importing) | H2O [cytosol] + ATP [cytosol] + L-Threonine [extracellular space] -> H+ [cytosol] + ADP [cytosol] + Phosphate [cytosol] + L-Threonine [cytosol] | several | 3.6.3.21 | NZ_CP016211_1_10170810_10170082 or NZ_CP016211_1_10171673_10170924 | -
rxn09306_c0: L-threonine  via sodium symport (periplasm) | L-Threonine [extracellular space] + Na+ [extracellular space] <-> L-Threonine [cytosol] + Na+ [cytosol] | several | - | - | -
rxn05176_c0: thiosulfate transport via ABC system | H2O [cytosol] + ATP [cytosol] + H2S2O3 [extracellular space] -> H+ [cytosol] + H2S2O3 [cytosol] + ADP [cytosol] + Phosphate [cytosol] | several | 3.6.3.25, 7.3.2.d | NZ_CP016211_1_13467494_13466589 or NZ_CP016211_1_9787847_9788728 | -
rxn05179_c0: nonpolar-amino-acid-transporting ATPase | H2O [cytosol] + ATP [cytosol] + L-Isoleucine [extracellular space] -> H+ [cytosol] + ADP [cytosol] + Phosphate [cytosol] + L-Isoleucine [cytosol] | several | 3.6.3.22 | NZ_CP016211_1_10170810_10170082 or NZ_CP016211_1_10171673_10170924 | -
rxn05244_c0: Branched chain amino acid:H+ symporter (Isoleucine) | L-Isoleucine [extracellular space] + H+ [extracellular space] <-> H+ [cytosol] + L-Isoleucine [cytosol] | several | - | - | -
rxn05180_c0: Carnitine-ABC transport | H2O [cytosol] + ATP [cytosol] + Carnitine [extracellular space] -> H+ [cytosol] + ADP [cytosol] + Phosphate [cytosol] + Carnitine [cytosol] | several | - | NZ_CP016211_1_13304001_13305551 | -
rxn08262_c0: L-carnitine outward transport (H+ antiport) | Carnitine [extracellular space] + H+ [extracellular space] <-> H+ [cytosol] + Carnitine [cytosol] | several | - | NZ_CP016211_1_13304001_13305551 | -
rxn12364_c0: transport of l-carnitine [extraorganism-cytosol](secondary symport) | H+ [extracellular space] + Carnitine [periplasm] <-> H+ [cytosol] + Carnitine [cytosol] | several | - | NZ_CP016211_1_13304001_13305551 | -
rxn05181_c0: Glycine betaine transport via ABC system | H2O [cytosol] + ATP [cytosol] + BET [extracellular space] -> H+ [cytosol] + ADP [cytosol] + Phosphate [cytosol] + BET [cytosol] | several | 3.A.1.12.- | NZ_CP016211_1_8882339_8881644 | -
rxn05192_c0: Crotono-betaine ABC transport | H2O [cytosol] + ATP [cytosol] + crotonobetaine [extracellular space] -> H+ [cytosol] + ADP [cytosol] + Phosphate [cytosol] + crotonobetaine [cytosol] | several | - | NZ_CP016211_1_13304001_13305551 | -
rxn08270_c0: cronobetaine outward transport (H+ antiport) | crotonobetaine [extracellular space] + H+ [extracellular space] <-> H+ [cytosol] + crotonobetaine [cytosol] | several | - | NZ_CP016211_1_13304001_13305551 | -
rxn05197_c0: Uracil permease | H+ [extracellular space] + Uracil [extracellular space] <-> H+ [cytosol] + Uracil [cytosol] | several | 2.A.40.-.- | NZ_CP016211_1_15505996_15504605 | -
rxn12368_c0: transport of uracil [extraorganism-cytosol](secondary symport) | H+ [extracellular space] + Uracil [periplasm] <-> H+ [cytosol] + Uracil [cytosol] | several | - | NZ_CP016211_1_15505996_15504605 | -
rxn05198_c0: Transport of cytidine, extracellular | H+ [extracellular space] + Cytidine [extracellular space] <-> H+ [cytosol] + Cytidine [cytosol] | several | - | NZ_CP016211_1_7411601_7413085 | -
rxn10857_c0: cytidine transport in via sodium symport | Cytidine [extracellular space] + Na+ [extracellular space] <-> Cytidine [cytosol] + Na+ [cytosol] | several | - | NZ_CP016211_1_7411601_7413085 | -
rxn05199_c0: Uridine permease | H+ [extracellular space] + Uridine [extracellular space] <-> H+ [cytosol] + Uridine [cytosol] | several | - | NZ_CP016211_1_15506014_15504605 or NZ_CP016211_1_7632117_7633337 | -
rxn10895_c0: uridine transport in via sodium symport | Uridine [extracellular space] + Na+ [extracellular space] <-> Uridine [cytosol] + Na+ [cytosol] | several | - | NZ_CP016211_1_15506014_15504605 or NZ_CP016211_1_7632117_7633337 | -
rxn12460_c0: transport of uridine [extraorganism-cytosol](secondary symport) | H+ [extracellular space] + Uridine [periplasm] <-> H+ [cytosol] + Uridine [cytosol] | several | - | NZ_CP016211_1_15506014_15504605 or NZ_CP016211_1_7632117_7633337 | -
rxn05202_c0: Xanthine ion-coupled transport | H+ [extracellular space] + XAN [extracellular space] <-> H+ [cytosol] + XAN [cytosol] | several | 2.A.40.-.- | NZ_CP016211_1_15505996_15504605 | -
rxn12440_c0: transport of xanthine [extraorganism-cytosol](secondary symport) | H+ [extracellular space] + XAN [periplasm] <-> H+ [cytosol] + XAN [cytosol] | several | - | NZ_CP016211_1_15505996_15504605 | -
rxn05207_c0: Na+/malate symporter | L-Malate [extracellular space] + 2 Na+ [extracellular space] <-> L-Malate [cytosol] + 2 Na+ [cytosol] | several | - | NZ_CP016211_1_8205042_8203801 | -
rxn05605_c0: Maltose permease MAL31 | 2 H+ [extracellular space] + L-Malate [extracellular space] <-> 2 H+ [cytosol] + L-Malate [cytosol] | several | 2.A.56.-.- | NZ_CP016211_1_8205042_8203801 | -
rxn12446_c0: transport of malate [extraorganism-cytosol](secondary symport) TDT family | H+ [extracellular space] + L-Malate [periplasm] <-> H+ [cytosol] + L-Malate [cytosol] | several | - | NZ_CP016211_1_8205042_8203801 | -
rxn00286_c0: succinyl-CoA:malate CoA-transferase | L-Malate + Succinyl-CoA <-> Succinate + Malyl-CoA | cytosol | 2.8.3.22 | - | -
rxn05654_c0: Transport of succinate, extracellular | 2 H+ [extracellular space] + Succinate [extracellular space] <-> 2 H+ [cytosol] + Succinate [cytosol] | several | 2.A.56.-.- | NZ_CP016211_1_14621575_14619974 or NZ_CP016211_1_8205042_8203801 | -
rxn09270_c0: succinate transport out via proton antiport (periplasm) | Succinate [cytosol] + H+ [extracellular space] -> H+ [cytosol] + Succinate [extracellular space] | several | - | NZ_CP016211_1_14621575_14619974 or NZ_CP016211_1_8205042_8203801 | -
rxn10138_c0: Succinate transport via ABC system | H2O [cytosol] + ATP [cytosol] + Succinate [extracellular space] -> H+ [cytosol] + ADP [cytosol] + Phosphate [cytosol] + Succinate [cytosol] | several | - | NZ_CP016211_1_10597470_10595557 or NZ_CP016211_1_7375705_7374044 | -
rxn05210_c0: phosphate Na+ symporter | Phosphate [extracellular space] + 2 Na+ [extracellular space] <-> Phosphate [cytosol] + 2 Na+ [cytosol] | several | - | NZ_CP016211_1_114772_115692 or NZ_CP016211_1_2592616_2591276 or NZ_CP016211_1_5476803_5475730 | -
rxn05217_c0: Aspartate-H+ symport | H+ [extracellular space] + L-Aspartate [extracellular space] <-> H+ [cytosol] + L-Aspartate [cytosol] | several | - | NZ_CP016211_1_14621575_14619974 or NZ_CP016211_1_8205042_8203801 | -
rxn05219_c0: nonpolar-amino-acid-transporting ATPase | H2O [cytosol] + ATP [cytosol] + L-Methionine [extracellular space] -> H+ [cytosol] + ADP [cytosol] + Phosphate [cytosol] + L-Methionine [cytosol] | several | 3.6.3.22 | NZ_CP016211_1_10170810_10170082 | -
rxn05297_c0: GLUt2 | H+ [extracellular space] + L-Glutamate [extracellular space] <-> H+ [cytosol] + L-Glutamate [cytosol] | several | - | NZ_CP016211_1_8205042_8203801 | -
rxn05298_c0: Na+/glutamate symport | Na+ [extracellular space] + L-Glutamate [extracellular space] <-> L-Glutamate [cytosol] + Na+ [cytosol] | several | - | NZ_CP016211_1_8205042_8203801 | -
rxn05312_c0: Inorganic phosphate transporter | Phosphate [extracellular space] + 2 H+ [extracellular space] <-> 2 H+ [cytosol] + Phosphate [cytosol] | several | 2.A.20.-.- | NZ_CP016211_1_114772_115692 or NZ_CP016211_1_2592616_2591276 or NZ_CP016211_1_5476803_5475730 | -
rxn05466_c0: Ammonia transport via diffusion | NH3 [extracellular space] <-> NH3 [cytosol] | several | - | NZ_CP016211_1_11832094_11830910 | -
rxn05469_c0: pyruvate reversible transport via proton symport | H+ [extracellular space] + Pyruvate [extracellular space] <-> Pyruvate [cytosol] + H+ [cytosol] | several | - | NZ_CP016211_1_10170810_10170082 | -
rxn01151_c0: 3-deoxy-D-manno-octulosonate D-arabinose-lyase (pyruvate-forming) | KDO <-> Pyruvate + D-Arabinose | cytosol | 4.1.2.23 | - | -
rxn01306_c0: 2-dehydro-3-deoxy-D-pentonate glycolaldehyde-lyase (pyruvate-forming) | 2-Dehydro-3-deoxy-D-xylonate <-> Pyruvate + Glycolaldehyde | cytosol | 4.1.2.28 | - | -
rxn12574_c0: D-Arabinose transport via proton symport | H+ [extracellular space] + D-Arabinose [extracellular space] <-> H+ [cytosol] + D-Arabinose [cytosol] | several | - | NZ_CP016211_1_8903699_8905162 | -
rxn01152_c0: D-arabinose aldose-ketose-isomerase | D-Arabinose <-> D-Ribulose | cytosol | 5.3.1.3 | - | -
rxn00798_c0: D-ribose aldose-ketose-isomerase | D-Ribose <-> D-Ribulose | cytosol | 5.3.1.20 | - | -
rxn01149_c0: D-Arabinose:NAD+ 1-oxidoreductase | NAD + D-Arabinose <-> H+ + NADH + D-Arabinono-1,4-lactone | cytosol | 1.1.1.116 | - | -
rxn01959_c0: D-Arabinono-1,4-lactone lactonohydrolase | H2O + D-Arabinono-1,4-lactone <-> H+ + D-Arabinonate | cytosol | 3.1.1.30 | - | -
rxn02172_c0: D-Arabinonate hydro-lyase | D-Arabinonate -> H2O + 2-Dehydro-3-deoxy-D-xylonate | cytosol | 4.2.1.5 | - | -
rxn05488_c0: acetate reversible transport via proton symport | H+ [extracellular space] + Acetate [extracellular space] <-> H+ [cytosol] + Acetate [cytosol] | several | 2.A.1.13.- | NZ_CP016211_1_13506554_13509625 or NZ_CP016211_1_8205042_8203801 | -
rxn08062_c0: Na+/Acetate symport (periplasm) | Na+ [extracellular space] + Acetate [extracellular space] <-> Acetate [cytosol] + Na+ [cytosol] | several | - | NZ_CP016211_1_13506554_13509625 or NZ_CP016211_1_8205042_8203801 | -
rxn03146_c0: UDP-3-O-[(3R)-3-hydroxymyristoyl]-N-acetylglucosamine amidohydrolase | H2O + UDP-3-O-(beta-hydroxymyristoyl)-N-acetylglucosamine <-> Acetate + UDP-3-O-(beta-hydroxymyristoyl)-D-glucosamine | cytosol | 3.5.1.108 | - | -
rxn06723_c0: (3R)-3-hydroxymyristoyl-[acyl-carrier protein]:UDP-3-O-[(3R)-3-hydroxymyristoyl]-alpha-D-glucosamine N-acetyltransferase | HMA + UDP-3-O-(beta-hydroxymyristoyl)-D-glucosamine -> H+ + ACP + UDP-2,3-bis(3-hydroxytetradecanoyl)glucosamine | cytosol | 2.3.1.191 | - | -
rxn03130_c0: UDP-2,3-bis[(3R)-3-hydroxymyristoyl]-alpha-D-glucosamine 2,3-bis[(3R)-3-hydroxymyristoyl]-beta-D-glucosaminyl 1-phosphate phosphohydrolase | H2O + UDP-2,3-bis(3-hydroxytetradecanoyl)glucosamine -> 2 H+ + UMP + Lipid X | cytosol | 3.6.1.54 | - | -
rxn03159_c0: UDP-2,3-bis(3-hydroxytetradecanoyl)glucosamine:2,3-bis-(3-hydroxytetradecanoyl)-alpha-D-glucosaminyl-1-phosphate 2,3-bis(3-hydroxytetradecanoyl)-glucosaminyltransferase | UDP-2,3-bis(3-hydroxytetradecanoyl)glucosamine + Lipid X <-> UDP + Lipid A disaccharide | cytosol | 2.4.1.182 | - | -
rxn03181_c0: ATP:2,3,2',3'-tetrakis(3-hydroxytetradecanoyl)-D-glucosaminyl-beta-D-1,6-glucosaminyl-alpha-phosphate 4-O'-phosphotransferase | ATP + Lipid A disaccharide -> H+ + ADP + Lipid IV(A) | cytosol | 2.7.1.130 | - | -
rxn03182_c0: CMP-3-deoxy-D-manno-oct-2-ulosonate:lipid IVA 3-deoxy-D-manno-oct-2-ulosonate transferase | CMP-KDO + Lipid IV(A) -> H+ + CMP + KDO-lipid IV(A) | cytosol | 2.4.99.12 | - | -
rxn03439_c0: CMP-3-deoxy-D-manno-oct-2-ulosonate:(KDO)-lipid IVA 3-deoxy-D-manno-oct-2-ulosonate transferase | CMP-KDO + KDO-lipid IV(A) -> H+ + CMP + kdo2-lipid iva | cytosol | 2.4.99.13 | - | -
rxn06865_c0: Endotoxin Synthesis (lauroyl transferase) | Dodecanoyl-ACP + kdo2-lipid iva -> ACP + Lauroyl-KDO2-lipid IV(A) | cytosol | 2.3.1.-, 2.3.1.241 | - | -
rxn06848_c0: Endotoxin Synthesis (myristoyl transferase) | Myristoyl-ACP + Lauroyl-KDO2-lipid IV(A) -> ACP + kdo2-lipid a | cytosol | 2.3.1.- | - | -
rxn08710_c0: heptosyltransferase I (LPS core synthesis) | ADP-L-glycero-D-manno-heptose + kdo2-lipid a -> ADP + heptosyl-kdo2-lipidA | cytosol | 2.4.-.- | - | -
rxn08711_c0: heptosyltransferase II (LPS core synthesis) | ADP-L-glycero-D-manno-heptose + heptosyl-kdo2-lipidA <-> ADP + heptosyl-heptosyl-kdo2-lipidA | cytosol | 2.-.-.- | - | -
rxn08708_c0: LPS heptose kinase I (LPS core synthesis) | ATP + heptosyl-heptosyl-kdo2-lipidA -> H+ + ADP + phospho-heptosyl-heptosyl-kdo2-lipidA | cytosol | - | - | -
rxn08712_c0: heptosyltransferase III (LPS core synthesis) | ADP-L-glycero-D-manno-heptose + phospho-heptosyl-heptosyl-kdo2-lipidA <-> ADP + heptosyl-phospho-heptosyl-heptosyl-kdo2-lipidA | cytosol | - | - | -
rxn08709_c0: LPS heptose kinase II (LPS core synthesis) | ATP + heptosyl-phospho-heptosyl-heptosyl-kdo2-lipidA -> H+ + ADP + phospho-heptosyl-phospho-heptosyl-heptosyl-kdo2-lipidA | cytosol | - | - | -
rxn08954_c0: 3-deoxy-D-manno-octulosonic acid transferase III (LPS core biosynthesis) | CMP-KDO + phospho-heptosyl-phospho-heptosyl-heptosyl-kdo2-lipidA -> H+ + CMP + kdo-phospho-heptosyl-phospho-heptosyl-heptosyl-kdo2-lipidA | cytosol | - | - | -
rxn09225_c0: rhamnosyltransferase I (LPS core biosynthesis) | 4 H+ + kdo-phospho-heptosyl-phospho-heptosyl-heptosyl-kdo2-lipidA + dTDP-rhamnose -> dTDP + inner core oligosaccharide lipid A | cytosol | - | - | -
rxn08618_c0: glucosyltransferase I (LPS core synthesis) | UDP-glucose + inner core oligosaccharide lipid A -> 4 H+ + UDP + glucosyl-inner core oligosaccharide lipid A | cytosol | - | - | -
rxn08583_c0: galactosyltransferase I (LPS core synthesis) | UDP-glucose + glucosyl-inner core oligosaccharide lipid A <-> UDP + galactosyl-glucosyl-inner core oligosaccharide lipid A | cytosol | - | - | -
rxn08619_c0: glucosyltransferase II (LPS core synthesis) | UDP-glucose + galactosyl-glucosyl-inner core oligosaccharide lipid A <-> UDP + glucosyl-galactosyl-glucosyl-inner core oligosaccharide lipid A | cytosol | - | - | -
rxn08620_c0: glucosyltransferase III (LPS core synthesis) | UDP-glucose + glucosyl-galactosyl-glucosyl-inner core oligosaccharide lipid A <-> UDP + glucosyl-glucosyl-galactosyl-glucosyl-inner core oligosaccharide lipid A | cytosol | - | - | -
rxn08713_c0: heptosyltransferase IV (LPS core synthesis) | ADP-L-glycero-D-manno-heptose + glucosyl-glucosyl-galactosyl-glucosyl-inner core oligosaccharide lipid A <-> ADP + core oligosaccharide lipid A | cytosol | - | - | -
rxn05507_c0: arsenite transporter via uniport | Arsenite [cytosol] <-> Arsenite [extracellular space] | several | - | - | -
rxn05518_c0: cellobiose transport via PEP:Pyr PTS | Phosphoenolpyruvate [cytosol] + CELB [extracellular space] -> Pyruvate [cytosol] + cellobiose 6-phoshate [cytosol] | several | - | NZ_CP016211_1_5196099_5195023 | -
rxn05527_c0: cytosine transport in via proton symport | H+ [extracellular space] + Cytosine [extracellular space] <-> H+ [cytosol] + Cytosine [cytosol] | several | - | NZ_CP016211_1_15505996_15504605 | -
rxn12428_c0: transport of cytosine [extraorganism-cytosol](secondary symport) | H+ [extracellular space] + Cytosine [periplasm] <-> H+ [cytosol] + Cytosine [cytosol] | several | - | NZ_CP016211_1_15505996_15504605 | -
rxn05560_c0: D-fructose transport via PEP:Pyr PTS | Phosphoenolpyruvate [cytosol] + D-Fructose [extracellular space] -> Pyruvate [cytosol] + D-fructose-1-phosphate [cytosol] | several | - | NZ_CP016211_1_8106520_8104871 | -
rxn05573_c0: D-glucose transport in via proton symport | D-Glucose [extracellular space] + H+ [extracellular space] -> H+ [cytosol] + D-Glucose [cytosol] | several | - | NZ_CP016211_1_11378414_11379622 | -
rxn05595_c0: potassium irreversible transport via proton symporter | H+ [cytosol] + K+ [extracellular space] <-> H+ [extracellular space] + K+ [cytosol] | several | 2.A.37.-.- | NZ_CP016211_1_14779178_14780779 or NZ_CP016211_1_2248954_2250117 or NZ_CP016211_1_4716650_4718443 or NZ_CP016211_1_5904616_5902772 | -
rxn05611_c0: D-mannose transport in via proton symport | H+ [extracellular space] + D-Mannose [extracellular space] <-> H+ [cytosol] + D-Mannose [cytosol] | several | - | NZ_CP016211_1_11378414_11379622 | -
rxn05622_c0: Na(+)-transporting ATPase | H2O [cytosol] + ATP [cytosol] + Na+ [cytosol] -> H+ [cytosol] + ADP [cytosol] + Phosphate [cytosol] + Na+ [extracellular space] | several | 3.6.3.7, 7.2.2.1, 7.2.2.3 | NZ_CP016211_1_11247840_11249534 or NZ_CP016211_1_13467494_13466589 or NZ_CP016211_1_2235963_2233570 or NZ_CP016211_1_2270109_2268586 or NZ_CP016211_1_4666161_4664110 or NZ_CP016211_1_48016_50592 or NZ_CP016211_1_5516126_5513841 or NZ_CP016211_1_634170_632767 or NZ_CP016211_1_7258740_7256377 or NZ_CP016211_1_9509500_9507977 | -
rxn05635_c0: diphosphate transport in via ABC system | H2O [cytosol] + ATP [cytosol] + PPi [extracellular space] -> H+ [cytosol] + ADP [cytosol] + Phosphate [cytosol] + PPi [cytosol] | several | - | NZ_CP016211_1_4666161_4664110 or NZ_CP016211_1_5516126_5513841 or NZ_CP016211_1_7258713_7256356 | -
rxn05646_c0: L-rhamnose transport via proton symport | H+ [extracellular space] + L-Rhamnose [extracellular space] <-> H+ [cytosol] + L-Rhamnose [cytosol] | several | - | NZ_CP016211_1_9777069_9778013 | -
rxn05680_c0: Xanthosine transport via proton symport | H+ [extracellular space] + Xanthosine [extracellular space] <-> H+ [cytosol] + Xanthosine [cytosol] | several | - | NZ_CP016211_1_10623689_10622163 | -
rxn05682_c0: allantoin transport in via proton symport | H+ [extracellular space] + Allantoin [extracellular space] <-> H+ [cytosol] + Allantoin [cytosol] | several | - | NZ_CP016211_1_15505996_15504605 | -
rxn05683_c0: Butyrate transport via proton symport, reversible | H+ [extracellular space] + Butyrate [extracellular space] <-> H+ [cytosol] + Butyrate [cytosol] | several | - | NZ_CP016211_1_7357587_7356253 | -
rxn05691_c0: L-fucose transport via proton symport | H+ [extracellular space] + L-Fucose [extracellular space] <-> H+ [cytosol] + L-Fucose [cytosol] | several | - | NZ_CP016211_1_10623692_10622151 | -
rxn08097_c0: L-alanine transport via ABC system (periplasm) | H2O [cytosol] + ATP [cytosol] + L-Alanine [extracellular space] -> H+ [cytosol] + ADP [cytosol] + Phosphate [cytosol] + L-Alanine [cytosol] | several | 3.6.3.22 | NZ_CP016211_1_10170810_10170082 or NZ_CP016211_1_10171673_10170924 or NZ_CP016211_1_9777069_9778013 | -
rxn05496_c0: L-alanine transport in via proton symport | H+ [extracellular space] + L-Alanine [extracellular space] <-> H+ [cytosol] + L-Alanine [cytosol] | several | - | - | -
rxn08165_c0: L-aspartate transport via ABC system (periplasm) | H2O [cytosol] + ATP [cytosol] + L-Aspartate [extracellular space] -> H+ [cytosol] + ADP [cytosol] + Phosphate [cytosol] + L-Aspartate [cytosol] | several | 3.6.3.21 | NZ_CP016211_1_14621575_14619974 or NZ_CP016211_1_8205042_8203801 | -
rxn08233_c0: Chloride/proton antiport | H+ [cytosol] + 2 Cl- [extracellular space] <-> 2 Cl- [cytosol] + H+ [extracellular space] | several | - | NZ_CP016211_1_11966379_11967461 or NZ_CP016211_1_13506554_13509625 or NZ_CP016211_1_14164670_14161695 or NZ_CP016211_1_3076373_3077548 or NZ_CP016211_1_7632117_7633337 or NZ_CP016211_1_850575_849031 or NZ_CP016211_1_990166_993234 | -
rxn08323_c0: deoxyguanosine transport in via proton symport (periplasm) | H+ [extracellular space] + Deoxyguanosine [extracellular space] <-> H+ [cytosol] + Deoxyguanosine [cytosol] | several | - | NZ_CP016211_1_10623689_10622163 | -
rxn08376_c0: deoxyuridine transport in via proton symport (periplasm) | H+ [extracellular space] + Deoxyuridine [extracellular space] <-> H+ [cytosol] + Deoxyuridine [cytosol] | several | - | NZ_CP016211_1_7632117_7633337 | -
rxn12418_c0: transport of deoxyuridine [extraorganism-cytosol](secondary symport) | H+ [extracellular space] + Deoxyuridine [periplasm] <-> H+ [cytosol] + Deoxyuridine [cytosol] | several | - | NZ_CP016211_1_7632117_7633337 | -
rxn08535_c0: Fructose transport via PEP:Pyr PTS (f6p generating) (periplasm) | Phosphoenolpyruvate [cytosol] + D-Fructose [extracellular space] -> Pyruvate [cytosol] + D-fructose-6-phosphate [cytosol] | several | - | NZ_CP016211_1_8106520_8104871 | -
rxn08691_c0: hydrogen transport via diffusion (extracellular to periplasm) | H2 [cytosol] <-> H2 [extracellular space] | several | - | NZ_CP016211_1_15299567_15301375 | -
rxn08715_c0: Mercury (Hg+2) ABC transporter (periplasm) | H2O [cytosol] + ATP [cytosol] + Hg2+ [cytosol] -> H+ [cytosol] + ADP [cytosol] + Phosphate [cytosol] + Hg2+ [extracellular space] | several | - | NZ_CP016211_1_5125631_5124084 or NZ_CP016211_1_5372550_5370310 | -
rxn08762_c0: K(+)-importing ATPase | H2O [cytosol] + ATP [cytosol] + K+ [extracellular space] -> H+ [cytosol] + ADP [cytosol] + Phosphate [cytosol] + K+ [cytosol] | several | 3.6.3.10, 3.6.3.12, 7.2.2.d | NZ_CP016211_1_2235963_2233570 or NZ_CP016211_1_48016_50592 or NZ_CP016211_1_6114764_6116503 | -
rxn08877_c0: maltotetraose transport via ABC system (periplasm) | H2O [cytosol] + ATP [cytosol] + Maltotetraose [extracellular space] -> H+ [cytosol] + ADP [cytosol] + Phosphate [cytosol] + Maltotetraose [cytosol] | several | 3.6.3.18, 7.5.2.1 | NZ_CP016211_1_12141069_12139999 or NZ_CP016211_1_5196099_5195023 | -
rxn08924_c0: Mg2+-importing ATPase | H2O [cytosol] + ATP [cytosol] + Mg [extracellular space] -> H+ [cytosol] + ADP [cytosol] + Phosphate [cytosol] + Mg [cytosol] | several | 3.6.3.2, 7.2.2.m | NZ_CP016211_1_2235948_2233177 or NZ_CP016211_1_48016_50592 | -
rxn09655_c0: trehalose transport in via proton symporter | H+ [extracellular space] + TRHL [extracellular space] <-> H+ [cytosol] + TRHL [cytosol] | several | - | NZ_CP016211_1_11378414_11379622 or NZ_CP016211_1_7861992_7864211 | -
rxn09657_c0: Thiamine transporter | H+ [extracellular space] + Thiamin [extracellular space] <-> H+ [cytosol] + Thiamin [cytosol] | several | - | NZ_CP016211_1_13506554_13509625 or NZ_CP016211_1_990166_993234 | -
rxn09673_c0: maltose transport in via proton symport | Maltose [extracellular space] + H+ [extracellular space] <-> H+ [cytosol] + Maltose [cytosol] | several | - | NZ_CP016211_1_12137483_12136617 or NZ_CP016211_1_12141069_12139999 or NZ_CP016211_1_5196099_5195023 | -
rxn09681_c0: D-fructose transport in via proton symport | H+ [extracellular space] + D-Fructose [extracellular space] <-> H+ [cytosol] + D-Fructose [cytosol] | several | - | NZ_CP016211_1_11378414_11379622 | -
rxn10344_c0: Lead (Pb+2) ABC transporter | H2O [cytosol] + ATP [cytosol] + Pb [cytosol] -> H+ [cytosol] + ADP [cytosol] + Phosphate [cytosol] + Pb [extracellular space] | several | - | NZ_CP016211_1_5125631_5124084 or NZ_CP016211_1_5372535_5370307 | -
rxn10558_c0: H+/K+ gastric/non-gastric P-ATPase and ABC ATPase | H2O [cytosol] + ATP [cytosol] + K+ [extracellular space] -> ADP [cytosol] + Phosphate [cytosol] + H+ [extracellular space] + K+ [cytosol] | several | - | NZ_CP016211_1_2235963_2233570 or NZ_CP016211_1_48016_50592 or NZ_CP016211_1_6114764_6116503 | -
rxn10559_c0: ydroxyphenylacetate transport in via proton symporter | H+ [extracellular space] + 4-Hydroxyphenylacetate [extracellular space] <-> H+ [cytosol] + 4-Hydroxyphenylacetate [cytosol] | several | - | NZ_CP016211_1_11966379_11967461 | -
rxn10578_c0: Na+/K+-exchanging ATPase | H2O [cytosol] + ATP [cytosol] + Na+ [cytosol] + K+ [extracellular space] -> H+ [cytosol] + ADP [cytosol] + Phosphate [cytosol] + Na+ [extracellular space] + K+ [cytosol] | several | - | NZ_CP016211_1_2235963_2233570 or NZ_CP016211_1_48016_50592 or NZ_CP016211_1_6114764_6116503 | -
rxn10820_c0: potassium sodium antiporter | Na+ [extracellular space] + K+ [cytosol] <-> Na+ [cytosol] + K+ [extracellular space] | several | - | NZ_CP016211_1_14779178_14780779 or NZ_CP016211_1_2248954_2250117 or NZ_CP016211_1_4716650_4718443 or NZ_CP016211_1_5904616_5902772 | -
rxn10822_c0: L-arabinose transport via ABC system | H2O [cytosol] + ATP [cytosol] + D-Arabinose [extracellular space] -> H+ [cytosol] + ADP [cytosol] + Phosphate [cytosol] + D-Arabinose [cytosol] | several | - | NZ_CP016211_1_10623686_10622130 or NZ_CP016211_1_5196099_5195023 or NZ_CP016211_1_6099058_6097583 | -
rxn10832_c0: CoA transporter | CoA [extracellular space] <-> CoA [cytosol] | several | - | NZ_CP016211_1_3178756_3177104 or NZ_CP016211_1_5555118_5556275 | -
rxn10862_c0: ATP phosphohydrolase (polar-amino-acid-importing) | H2O [cytosol] + ATP [cytosol] + Glycine [extracellular space] -> H+ [cytosol] + ADP [cytosol] + Phosphate [cytosol] + Glycine [cytosol] | several | 3.6.3.21 | NZ_CP016211_1_8882339_8881644 | -
rxn00424_c0: L-Serine:glyoxylate aminotransferase | L-Serine + Glyoxalate <-> Glycine + Hydroxypyruvate | cytosol | 2.6.1.45 | - | -
rxn08661_c0: glycine transport in via sodium symport (periplasm) | Na+ [extracellular space] + Glycine [extracellular space] <-> Glycine [cytosol] + Na+ [cytosol] | several | - | - | -
rxn01011_c0: D-Glycerate:NAD+ 2-oxidoreductase | NAD + Glycerate <-> H+ + NADH + Hydroxypyruvate | cytosol | 1.1.1.26 | - | -
rxn10883_c0: ATP phosphohydrolase (polar-amino-acid-importing) | H2O [cytosol] + ATP [cytosol] + L-Serine [extracellular space] -> H+ [cytosol] + ADP [cytosol] + Phosphate [cytosol] + L-Serine [cytosol] | several | 3.6.3.21 | NZ_CP016211_1_10170810_10170082 or NZ_CP016211_1_10171673_10170924 | -
rxn05307_c0: SERt2 | H+ [extracellular space] + L-Serine [extracellular space] <-> H+ [cytosol] + L-Serine [cytosol] | several | 2.A.42.-.- | - | -
rxn11140_c0: rxn11140 | H2O [cytosol] + ATP [cytosol] + Maltodextrin [extracellular space] -> H+ [cytosol] + ADP [cytosol] + Phosphate [cytosol] + Maltodextrin [cytosol] | several | - | NZ_CP016211_1_12137483_12136617 or NZ_CP016211_1_5196099_5194987 | -
rxn11158_c0: ammonia transporter | H+ [extracellular space] + NH3 [extracellular space] -> H+ [cytosol] + NH3 [cytosol] | several | - | NZ_CP016211_1_11832094_11830910 | -
rxn11235_c0: glutamate ABC transporter permease protein | H2O [cytosol] + ATP [cytosol] + L-Glutamate [extracellular space] -> H+ [cytosol] + ADP [cytosol] + Phosphate [cytosol] + L-Glutamate [cytosol] | several | 3.6.3.21 | NZ_CP016211_1_8205042_8203801 | -
rxn11268_c0: phosphate ABC transporter permease protein | 3 H+ [cytosol] + PPi [cytosol] -> 3 H+ [extracellular space] + PPi [extracellular space] | several | - | NZ_CP016211_1_4666161_4664110 or NZ_CP016211_1_5516126_5513841 or NZ_CP016211_1_7258713_7256356 | -
rxn12423_c0: transport of fumarate [extraorganism-cytosol](secondary symport) | H+ [extracellular space] + Fumarate [periplasm] <-> H+ [cytosol] + Fumarate [cytosol] | several | - | NZ_CP016211_1_14621575_14619974 or NZ_CP016211_1_8205042_8203801 | -
rxn05561_c0: Transport of dicarboxylates, extracellular | 2 H+ [extracellular space] + Fumarate [extracellular space] <-> 2 H+ [cytosol] + Fumarate [cytosol] | several | 2.A.56.-.- | NZ_CP016211_1_14621575_14619974 or NZ_CP016211_1_8205042_8203801 | -